Pathway: Biosynthesis of various plant secondary metabolites - Burkholderia oklahomensis EO147
KEGG pathway bok00999
Organism: Burkholderia oklahomensis EO147 (Prokaryotes > Bacteria > Betaproteobacteria > Burkholderia)
The steps and any description are KEGG's general ones. This genome's genes are matched to them by orthology.
Class: Metabolism > Biosynthesis of other secondary metabolites

Reactions:
- L-Methionine => S-Adenosyl-L-methionine. Orthophosphate + Diphosphate + S-Adenosyl-L-methionine <=> ATP + L-Methionine + H2O (R00177, EC 2.5.1.6). Catalysed by S-adenosylmethionine synthetase: metK (DM82_3398).
- cis-beta-D-Glucosyl-2-hydroxycinnamate => cis-2-Hydroxycinnamate. cis-beta-D-Glucosyl-2-hydroxycinnamate + H2O <=> cis-2-Hydroxycinnamate + D-Glucose (R04998, EC 3.2.1.21). Catalysed by beta-glucosidase: DM82_5870.
- 3-Dehydroshikimate => 3,5-Dehydroshikimate. 3-Dehydroshikimate + NADP+ <=> 3,5-Dehydroshikimate + NADPH + H+ (R12885, EC 1.1.1.25). Catalysed by shikimate dehydrogenase: aroE (DM82_2639).
